Spermidine biosynthesis in Solanum tuberosum

Class: Amine and polyamine biosynthesis. Proteins placed by automatic annotation (unreviewed entries).

Sub-pathway: spermidine from putrescine
Step 1 of 1: spermidine synthase (EC 2.5.1.16). Genes: LOC102587738 (M0ZY64), LOC102582757 (M1AID3), LOC102586756 (M1C8T8), SpdSy (Q93X16)
  S-adenosyl 3-(methylsulfanyl)propylamine + putrescine = S-methyl-5'-thioadenosine + spermidine + H(+) [RHEA:12721]
